One CAZy family.
Mechanism: Inverting a
Clan: GH-G
3D Structure Status: ( α / α ) 6 barrel
Catalytic Nucleophile/Base: Glu (inferred)
Catalytic Proton Donor: Asp (inferred)

Activities (name, then the residues and bonds around the reacting bond, then the reactant):
EC 3.2.1.28: trehalose a-1,1-glucosidase [aDGlcp 1,1 aDGlcp] H2O
Characterized enzymes:
acidic a,α-trehalase (CJA_0284) (periplasmic) (Tre37A), EC 3.2.1.28 - Cellvibrio japonicus Ueda107; GenBank ACE82971.1; UniProt B3PH87
trehalose α-1,1-glucosidase (Px_EclTre; M5T12_14300), EC 3.2.1.28 - Enterobacter asburiae 2497; GenBank UWA73049.1; PDB 5Z66, 5Z6H
trehalase (TreF; b3519), EC 3.2.1.28 - Escherichia coli str. K-12 substr. MG1655; GenBank AAC76544.1; UniProt P37196, P62601
α,α-trehalase (periplasmic) (TreA;OsmA) (Tre37A), EC 3.2.1.28 - Escherichia coli str. K-12 substr. MG1655; GenBank AAC74281.1; UniProt P13482; PDB 2JF4, 2JG0, 2JJB, 2WYN
trehalase (TreH; NpTreH), EC 3.2.1.28 - Nostoc punctiforme IAM M-15; GenBank BAG85338.1; UniProt B5MF70, B6ZIV1
trehalase (TreA; Rmar_0119) (periplasmic), EC 3.2.1.28 - Rhodothermus marinus DSM 4252; GenBank ABC59065.1; UniProt A1XBT9, D0MCR7
trehalase (TreF; Vtre37; AX767_10110), EC 3.2.1.28 - Variovorax sp. PAMC 28711; GenBank AMM26717.1
α,α-trehalase (ZPR_1650;TreZ), EC 3.2.1.28 - Zunongwangia profunda SM-A87; GenBank ADF51985.1; UniProt D5BLL9
α,α-trehalase, EC 3.2.1.28 - Apis mellifera; GenBank BAF81545.1; UniProt A8J4S9
soluble trehalase (ALTre-1), EC 3.2.1.28 - Apolygus lucorum; GenBank AGK89798.1; UniProt U3LTJ0
trehalase (AtTre1;At4g24040/T19F6.30) (plasma membrane-bound), EC 3.2.1.28 - Arabidopsis thaliana; GenBank CAB51647.1; UniProt O22986, Q9SEH9, Q9SU50; PDB 7E9U, 7E9X, 7EAW
α,α-trehalase (TreB;AN5635.2), EC 3.2.1.28 - Aspergillus nidulans FGSC A4; GenBank AAB99831.1; UniProt O42777
trehalase B (TreB;An01g09290), EC 3.2.1.28 - Aspergillus niger CBS 513.88; GenBank CAK43979.1; UniProt A2Q9W0
neutral trehalase (Nth1;BbNTH1), EC 3.2.1.28 - Beauveria bassiana ARSEF2860; GenBank ABM16911.1; UniProt A1YQE2
trehalase (Treh1), EC 3.2.1.28 - Bombyx mori; GenBank BAA02909.1; UniProt P32358
trehalase 2 (Treh2;Treh-2), EC 3.2.1.28 - Bombyx mori KINSHU X SHOWA; GenBank BAE45249.1; UniProt Q3MV18
neutral trehalase (Ntc1;CaNTC1), EC 3.2.1.28 - Candida albicans 3153A; GenBank CAA64476.1; UniProt P52494
trehalase (Tre-1), EC 3.2.1.28 - Chironomus riparius; GenBank ADT91708.1; UniProt J7EJ73
neutral trehalase 2 (NTH2;CNG00690), EC 3.2.1.28 - Cryptococcus deneoformans JEC21; GenBank AAW44482.1; UniProt Q5KEF4
neutral trehalase 1 (NTH1;CNB02790), EC 3.2.1.28 - Cryptococcus deneoformans JEC21; GenBank AAW41560.1; UniProt Q5KM64
trehalase 1 (Tre1; GMTRE1), EC 3.2.1.28 - Glycine max; GenBank AAD22970.1; UniProt Q9XEY7
trehalase (TreA;TreH), EC 3.2.1.28 - Homo sapiens; GenBank BAA24381.1; UniProt B3KRP3, O43280
neutral trehalase (Nth1), EC 3.2.1.28 - Kluyveromyces lactis; GenBank CAA57181.1; UniProt P49381
neutral trehalase (TreA; KLLA0E17325g), EC 3.2.1.28 - Kluyveromyces lactis NRRL Y-1140; GenBank CAG99815.1; UniProt P49381
neutral trehalase (NTL), EC 3.2.1.28 - Metarhizium anisopliae var. anisopliae 2575; GenBank AAT68667.1; UniProt Q9HDE9
neutral trehalase (Nthi;Ntl1), EC 3.2.1.28 - Metarhizium anisopliae var. anisopliae ME1; GenBank CAC17620.1; UniProt Q9HDE9
trehalase (TreB), EC 3.2.1.28 - Neurospora crassa; GenBank AAC01744.1; UniProt O42783, O42783
trehalase (Tre-1) (soluble), EC 3.2.1.28 - Nilaparvata lugens; GenBank ACN85420.1; UniProt A0A1I9WL34, A0A1L1VFR2, A0A1L1VGP2, C0LZJ6
trehalase 1 (Treh-1), EC 3.2.1.28 - Omphisa fuscidentalis; GenBank ABO20846.1; UniProt A3RLQ5
trehalase (TreH;TreA), EC 3.2.1.28 - Oryctolagus cuniculus; GenBank AAA63460.1; UniProt P19813
trehalase, EC 3.2.1.28 - Pyricularia grisea 4091-5-8; GenBank AAB88889.1; UniProt O42622
neutral trehalase (NTH1), EC 3.2.1.28 - Pyricularia grisea GUY11; GenBank AAN46743.1; UniProt O42622
neutral trehalase 1 (Nth1;Nth;YDR001c;YD8119.07c), EC 3.2.1.28 - Saccharomyces cerevisiae S288c; GenBank NP_010284.1; UniProt P32356, Q05216; PDB 5JTA, 5M4A, 5N6N, 5NIS
neutral trehalase 2 (Nth2;YBR001c;YBR0106), EC 3.2.1.28 - Saccharomyces cerevisiae S288c; GenBank CAA81270.1; UniProt P35172
neutral trehalase (Ntp1;SPBC660.07), EC 3.2.1.28 - Schizosaccharomyces pombe 972h-; GenBank CAA11904.1; UniProt O42893
trehalase 2 (Tre-2; Treh-2; SeTre-2), EC 3.2.1.28 - Spodoptera exigua; GenBank ABU95354.1; UniProt A7XZC0
trehalase-1 (Tre-1;SeTre-1), EC 3.2.1.28 - Spodoptera exigua; GenBank ABY86218.1; UniProt B0M0J3
trehalase (SfTre2), EC 3.2.1.28 - Spodoptera frugiperda; GenBank ACF94698.1; UniProt B5ATV4
trehalase (SfTre1) (soluble; midgut), EC 3.2.1.28 - Spodoptera frugiperda; GenBank ABE27189.1; UniProt Q0ZIF5
trehalase, EC 3.2.1.28 - Tenebrio molitor; GenBank BAA01951.1; UniProt P32359
trehalase (Tre1;TmTre1) (soluble; midgut), EC 3.2.1.28 - Tenebrio molitor; GenBank AGO32658.1; UniProt R9YXT2
neutral trehalase (VdPT1; VDAG_03038), EC 3.2.1.28 - Verticillium dahliae VdLs.17; GenBank EGY21598.1; UniProt G2X015
trehalase (TreF), EC 3.2.1.28 - Escherichia coli K-12 MG1655; GenBank AAB18495.1; UniProt P37196
trehalase (TreH), EC 3.2.1.28 - Nostoc punctiforme IAM M-15; GenBank BAG70920.1; UniProt B5MF70, B6ZIV1
trehalase (AtTre1;At4g24040/T19F6.30) (plasma membrane-bound), EC 3.2.1.28 - Arabidopsis thaliana; GenBank AAB63620.1; UniProt O22986, Q9SEH9, Q9SU50
trehalase (Treh1), EC 3.2.1.28 - Bombyx mori; GenBank AAC60507.1
neutral trehalase (Nth1), EC 3.2.1.28 - Cryptococcus neoformans var. grubii H99; GenBank DAA05786.1; UniProt Q059G5
trehalase (TreA;TreH), EC 3.2.1.28 - Homo sapiens; GenBank AAB50778.1
neutral trehalase (NTH1;MG09471.4), EC 3.2.1.28 - Magnaporthe grisea 70-15; GenBank EAA53721.1
neutral trehalase (Ntl), EC 3.2.1.28 - Metarhizium acridum CQM102; GenBank AAS67888.1; UniProt Q6Q5X7
neutral trehalase (Nthi;Ntl1), EC 3.2.1.28 - Metarhizium anisopliae var. anisopliae ME1; GenBank CAC17619.1; UniProt Q9HDE9
trehalase, EC 3.2.1.28 - Mus musculus; GenBank AAF61430.1; UniProt Q8VCS8, Q9JLT2
neutral trehalase 1 (Nth1;Nth;YDR001c;YD8119.07c), EC 3.2.1.28 - Saccharomyces cerevisiae S288c; GenBank AAA66896.1; UniProt Q05216

Name of this entry: Glycoside Hydrolase family GH37.